Pathway: Histidine metabolism - Entomomonas asaccharolytica
KEGG pathway eaz00340
Organism: Entomomonas asaccharolytica (Prokaryotes > Bacteria > other Gammaproteobacteria > Entomomonas)
Derived from the reference map by orthology, which does not show that the pathway is active here.
Class: Metabolism > Amino acid metabolism

[Histidine biosynthesis, PRPP => histidine (module M00026, complete in this genome)]
Step 1: 5-Phospho-alpha-D-ribose 1-diphosphate <=> 1-(5-Phospho-D-ribosyl)-ATP. 1-(5-Phospho-D-ribosyl)-ATP + Diphosphate <=> ATP + 5-Phospho-alpha-D-ribose 1-diphosphate (R01071, EC 2.4.2.17). Catalysed by ATP phosphoribosyltransferase: JHT90_04700; ATP phosphoribosyltransferase regulatory subunit: JHT90_06945.
Step 2: 1-(5-Phospho-D-ribosyl)-ATP => Phosphoribosyl-AMP. 1-(5-Phospho-D-ribosyl)-ATP + H2O <=> Phosphoribosyl-AMP + Diphosphate (R04035, EC 3.6.1.31). Catalysed by phosphoribosyl-ATP pyrophosphohydrolase: JHT90_12720.
Step 3: Phosphoribosyl-AMP => 5-(5-Phospho-D-ribosylaminoformimino)-1-(5-phosphoribosyl)-imidazole-4-carboxamide. Phosphoribosyl-AMP + H2O <=> 5-(5-Phospho-D-ribosylaminoformimino)-1-(5-phosphoribosyl)-imidazole-4-carboxamide (R04037, EC 3.5.4.19). Catalysed by phosphoribosyl-AMP cyclohydrolase: hisI (JHT90_12715).
Step 4: 5-(5-Phospho-D-ribosylaminoformimino)-1-(5-phosphoribosyl)-imidazole-4-carboxamide <=> N-(5'-Phospho-D-1'-ribulosylformimino)-5-amino-1-(5''-phospho-D-ribosyl)-4-imidazolecarboxamide (R04640, EC 5.3.1.16). Catalysed by phosphoribosylformimino-5-aminoimidazole carboxamide ribotide isomerase: hisA (JHT90_00225).
Step 5: N-(5'-Phospho-D-1'-ribulosylformimino)-5-amino-1-(5''-phospho-D-ribosyl)-4-imidazolecarboxamide => D-erythro-1-(Imidazol-4-yl)glycerol 3-phosphate. N-(5'-Phospho-D-1'-ribulosylformimino)-5-amino-1-(5''-phospho-D-ribosyl)-4-imidazolecarboxamide + L-Glutamine <=> D-erythro-1-(Imidazol-4-yl)glycerol 3-phosphate + 1-(5'-Phosphoribosyl)-5-amino-4-imidazolecarboxamide + L-Glutamate (R04558, EC 4.3.2.10). Catalysed by imidazole glycerol-phosphate synthase subunit HisF: hisF (JHT90_00220); imidazole glycerol-phosphate synthase subunit HisH: hisH (JHT90_00230).
Step 6: D-erythro-1-(Imidazol-4-yl)glycerol 3-phosphate => 3-(Imidazol-4-yl)-2-oxopropyl phosphate. D-erythro-1-(Imidazol-4-yl)glycerol 3-phosphate <=> 3-(Imidazol-4-yl)-2-oxopropyl phosphate + H2O (R03457, EC 4.2.1.19). Catalysed by imidazoleglycerol-phosphate dehydratase: hisB (JHT90_00235).
Step 7: 3-(Imidazol-4-yl)-2-oxopropyl phosphate <=> L-Histidinol phosphate. L-Histidinol phosphate + 2-Oxoglutarate <=> 3-(Imidazol-4-yl)-2-oxopropyl phosphate + L-Glutamate (R03243, EC 2.6.1.9). Catalysed by histidinol-phosphate aminotransferase: JHT90_04710.
Step 8: L-Histidinol phosphate => L-Histidinol. L-Histidinol phosphate + H2O <=> L-Histidinol + Orthophosphate (R03013, EC 3.1.3.15). Catalysed by histidinol-phosphatase: JHT90_11150.
Step 9: L-Histidinol => L-Histidinal. L-Histidinol + NAD+ <=> L-Histidinal + NADH + H+ (R03012, EC 1.1.1.23). Catalysed by histidinol dehydrogenase: hisD (JHT90_04705).
Step 10: L-Histidinal => L-Histidine. L-Histidinal + H2O + NAD+ <=> L-Histidine + NADH + H+ (R01163, EC 1.1.1.23). Catalysed by histidinol dehydrogenase: hisD.

[Further reactions]
L-Glutamate + L-Cysteine => gamma-L-Glutamyl-L-cysteine. ATP + L-Glutamate + L-Cysteine <=> ADP + Orthophosphate + gamma-L-Glutamyl-L-cysteine (R00894, EC 6.3.2.2). Catalysed by glutamate---cysteine ligase: JHT90_10045.
Imidazole-4-acetaldehyde => Imidazole-4-acetate. Imidazole-4-acetaldehyde + NAD+ + H2O <=> Imidazole-4-acetate + NADH + H+ (R04065, EC 1.2.1.3). Catalysed by aldehyde dehydrogenase (NAD+): JHT90_00970.

[Modules complete in this genome]
Histidine biosynthesis, PRPP => histidine (M00026)
